Pathway: Ubiquinone and other terpenoid-quinone biosynthesis - Baudoinia panamericana
KEGG pathway bcom00130
Organism: Baudoinia panamericana (Eukaryotes > Fungi > Ascomycetes > Dothideomycetes)
Projected from a reference pathway through KEGG orthologs, so not all of it need apply to this organism.
Only part of this genome's gene assignments is listed here.
Class: Metabolism > Metabolism of cofactors and vitamins

[Ubiquinone biosynthesis, eukaryotes, 4-hydroxybenzoate + polyprenyl-PP => ubiquinone (module M00128, complete in this genome)]
(1) 4-Hydroxybenzoate + all-trans-Polyprenyl diphosphate => 4-Hydroxy-3-polyprenylbenzoate. all-trans-Polyprenyl diphosphate + 4-Hydroxybenzoate <=> 4-Hydroxy-3-polyprenylbenzoate + Diphosphate (R05000, EC 2.5.1.39). Catalysed by 4-hydroxybenzoate polyprenyltransferase: BAUCODRAFT_438652.
(2) 4-Hydroxy-3-polyprenylbenzoate => 3,4-Dihydroxy-5-polyprenylbenzoate. 4-Hydroxy-3-polyprenylbenzoate + 2 Reduced [2Fe-2S] ferredoxin + Oxygen + 2 H+ <=> 3,4-Dihydroxy-5-polyprenylbenzoate + 2 Oxidized [2Fe-2S] ferredoxin + H2O (R08770, EC 1.14.15.45). Catalysed by 4-hydroxy-3-polyprenylbenzoate 5-hydroxylase / 2-methoxy-6-polyprenylphenol 4-hydroxylase: BAUCODRAFT_110130.
(3) 3,4-Dihydroxy-5-polyprenylbenzoate => 3-Methoxy-4-hydroxy-5-polyprenylbenzoate. 3,4-Dihydroxy-5-polyprenylbenzoate + S-Adenosyl-L-methionine <=> 3-Methoxy-4-hydroxy-5-polyprenylbenzoate + S-Adenosyl-L-homocysteine (R08771, EC 2.1.1.114). Catalysed by polyprenyldihydroxybenzoate methyltransferase / 3-demethylubiquinol 3-O-methyltransferase: BAUCODRAFT_67139.
(4) 3-Methoxy-4-hydroxy-5-polyprenylbenzoate => 2-Polyprenyl-6-methoxyphenol. 3-Methoxy-4-hydroxy-5-polyprenylbenzoate <=> 2-Polyprenyl-6-methoxyphenol + CO2 (R08772, EC 4.1.1.130). Catalysed by 4-hydroxy-3-methoxy-5-polyprenylbenzoate decarboxylase: BAUCODRAFT_22893.
(5) 2-Polyprenyl-6-methoxyphenol => 2-Methoxy-6-all-trans-polyprenyl-1,4-benzoquinol. 2-Polyprenyl-6-methoxyphenol + 2 Reduced [2Fe-2S] ferredoxin + Oxygen + 2 H+ <=> 2-Methoxy-6-all-trans-polyprenyl-1,4-benzoquinol + 2 Oxidized [2Fe-2S] ferredoxin + H2O (R13426, EC 1.14.15.46). Catalysed by 4-hydroxy-3-polyprenylbenzoate 5-hydroxylase / 2-methoxy-6-polyprenylphenol 4-hydroxylase: BAUCODRAFT_110130.
(6) 2-Methoxy-6-all-trans-polyprenyl-1,4-benzoquinol => 5-Methoxy-2-methyl-3-(all-trans-polyprenyl)benzene-1,4-diol. S-Adenosyl-L-methionine + 2-Methoxy-6-all-trans-polyprenyl-1,4-benzoquinol <=> S-Adenosyl-L-homocysteine + 5-Methoxy-2-methyl-3-(all-trans-polyprenyl)benzene-1,4-diol (R09737, EC 2.1.1.201). Catalysed by 2-methoxy-6-polyprenyl-1,4-benzoquinol methylase: BAUCODRAFT_64035.
(7) 5-Methoxy-2-methyl-3-(all-trans-polyprenyl)benzene-1,4-diol <=> 2-Polyprenyl-3-methyl-6-methoxy-1,4-benzoquinone. Reaction R13456.
(8) 2-Polyprenyl-3-methyl-6-methoxy-1,4-benzoquinone => 2-Polyprenyl-3-methyl-5-hydroxy-6-methoxy-1,4-benzoquinone. 2-Polyprenyl-3-methyl-6-methoxy-1,4-benzoquinone + NADH + Oxygen <=> 2-Polyprenyl-3-methyl-5-hydroxy-6-methoxy-1,4-benzoquinone + NAD+ + H2O (R13408, EC 1.14.13.253). Catalysed by 3-demethoxyubiquinone 3-hydroxylase (NADH): BAUCODRAFT_53584.
(9) 2-Polyprenyl-3-methyl-5-hydroxy-6-methoxy-1,4-benzoquinone <=> Ubiquinone. 2-Polyprenyl-3-methyl-5-hydroxy-6-methoxy-1,4-benzoquinone + S-Adenosyl-L-methionine <=> Ubiquinone + S-Adenosyl-L-homocysteine (R08781, EC 2.1.1.64). Catalysed by polyprenyldihydroxybenzoate methyltransferase / 3-demethylubiquinol 3-O-methyltransferase: BAUCODRAFT_67139.

[Further reactions]
- Phylloquinone => Phylloquinol. Phylloquinone + NADH + H+ <=> Phylloquinol + NAD+ (R03816, EC 1.6.5.2). Catalysed by NAD(P)H dehydrogenase (quinone): BAUCODRAFT_149177.
- Menaquinone => Menaquinol. Menaquinone + H+ + NADH <=> Menaquinol + NAD+ (R02964, EC 1.6.5.2). Catalysed by NAD(P)H dehydrogenase (quinone): BAUCODRAFT_149177.
- L-Tyrosine => 3-(4-Hydroxyphenyl)pyruvate. L-Tyrosine + 2-Oxoglutarate <=> 3-(4-Hydroxyphenyl)pyruvate + L-Glutamate (R00734, EC 2.6.1.5, 2.6.1.57). Catalysed by aromatic amino acid aminotransferase I / 2-aminoadipate transaminase: BAUCODRAFT_578314.
- 3-(4-Hydroxyphenyl)pyruvate => Homogentisate. 3-(4-Hydroxyphenyl)pyruvate + Oxygen <=> Homogentisate + CO2 (R02521, EC 1.13.11.27). Catalysed by 4-hydroxyphenylpyruvate dioxygenase: BAUCODRAFT_152993.
- 4-Coumarate => p-Coumaroyl-CoA. ATP + 4-Coumarate + CoA <=> AMP + Diphosphate + p-Coumaroyl-CoA (R01616, EC 6.2.1.12). Catalysed by 4-coumarate--CoA ligase: BAUCODRAFT_148979, BAUCODRAFT_155102, BAUCODRAFT_71669, BAUCODRAFT_77563, BAUCODRAFT_84795.
- 2-Hexaprenyl-3-methyl-5-hydroxy-6-methoxy-1,4-benzoquinone => Ubiquinone. 2-Hexaprenyl-3-methyl-5-hydroxy-6-methoxy-1,4-benzoquinone + S-Adenosyl-L-methionine <=> Ubiquinone-6 + S-Adenosyl-L-homocysteine (R02175, EC 2.1.1.64). Catalysed by polyprenyldihydroxybenzoate methyltransferase / 3-demethylubiquinol 3-O-methyltransferase: BAUCODRAFT_67139.
- S-Adenosyl-L-methionine + 3-Demethylubiquinone-9 <=> S-Adenosyl-L-homocysteine + Ubiquinone-9 (R07235, EC 2.1.1.64). Catalysed by polyprenyldihydroxybenzoate methyltransferase / 3-demethylubiquinol 3-O-methyltransferase: BAUCODRAFT_67139.
- 2-Polyprenyl-6-methoxyphenol + Oxygen <=> 2-Polyprenyl-6-methoxy-1,4-benzoquinone + H2O (R08773, EC 1.14.13.-). Catalysed by 4-hydroxy-3-polyprenylbenzoate 5-hydroxylase / 2-methoxy-6-polyprenylphenol 4-hydroxylase: BAUCODRAFT_110130.
- 2-Polyprenyl-6-methoxy-1,4-benzoquinone + S-Adenosyl-L-methionine <=> 2-Polyprenyl-3-methyl-6-methoxy-1,4-benzoquinone + S-Adenosyl-L-homocysteine (R08774). Catalysed by 2-methoxy-6-polyprenyl-1,4-benzoquinol methylase: BAUCODRAFT_64035.

[Modules complete in this genome]
- Ubiquinone biosynthesis, eukaryotes, 4-hydroxybenzoate + polyprenyl-PP => ubiquinone (M00128)
